CDP-diacylglycerol biosynthesis in Streptomyces griseoviridis

Class: Phospholipid metabolism. Proteins placed by automatic annotation (unreviewed entries).

Sub-pathway: CDP-diacylglycerol from sn-glycerol 3-phosphate
Step 3 of 3: phosphatidate cytidylyltransferase (EC 2.7.7.41). Genes: DDJ31_27810 (A0A3S9ZB72)
  a 1,2-diacyl-sn-glycero-3-phosphate + CTP + H(+) = a CDP-1,2-diacyl-sn-glycerol + diphosphate [RHEA:16229]
